L-lysine degradation via saccharopine pathway in Starkeya nomas

Class: Amino-acid degradation. Proteins placed by automatic annotation (unreviewed entries).

Sub-pathway: glutaryl-CoA from L-lysine
Step 6 of 6: dihydrolipoyllysine-residue succinyltransferase (EC 2.3.1.61). Genes: sucB (STARVERO_03206, A0A5S9PL30)
  N(6)-[(R)-dihydrolipoyl]-L-lysyl-[protein] + succinyl-CoA = N(6)-[(R)-S(8)-succinyldihydrolipoyl]-L-lysyl-[protein] + CoA [RHEA:15213]
